Organism: Tuber magnatum. Proteins placed by automatic annotation (unreviewed entries).

Sub-pathway: (S)-tetrahydrodipicolinate from L-aspartate
Step 2 of 4: aspartate-semialdehyde dehydrogenase (EC 1.2.1.11). Genes: C7212DRAFT_224995 (A0A317SE73)
  L-aspartate 4-semialdehyde + phosphate + NADP(+) = 4-phospho-L-aspartate + NADPH + H(+) [RHEA:24284]

Pathway: L-lysine biosynthesis via DAP pathway (amino-acid biosynthesis) in Tuber magnatum.
